Nicotinate and nicotinamide metabolism - Enterococcus cecorum
KEGG pathway ecec00760
Organism: Enterococcus cecorum (Prokaryotes > Bacteria > Bacilli > Enterococcus)
Projected from a reference pathway through KEGG orthologs, so not all of it need apply to this organism.
Class: Metabolism > Metabolism of cofactors and vitamins

## Reactions
  Nicotinate D-ribonucleotide <=> Deamino-NAD+. ATP + Nicotinate D-ribonucleotide <=> Diphosphate + Deamino-NAD+ (R03005, EC 2.7.7.18). Catalysed by nicotinate-nucleotide adenylyltransferase: nadD (NCTC12421_01410).
  Deamino-NAD+ => NAD+. ATP + Deamino-NAD+ + Ammonia <=> AMP + Diphosphate + NAD+ (R00189, EC 6.3.1.5). Catalysed by NAD+ synthase: nadE (NCTC12421_00757).
  Nicotinate D-ribonucleotide <=> Nicotinate. Nicotinate D-ribonucleotide + Diphosphate + ADP + Orthophosphate <=> Nicotinate + 5-Phospho-alpha-D-ribose 1-diphosphate + ATP + H2O + H+ (R01724, EC 6.3.4.21). Catalysed by nicotinate phosphoribosyltransferase: NCTC12421_00756.
  Nicotinate D-ribonucleoside <=> Nicotinate. Nicotinate D-ribonucleoside + Orthophosphate <=> Nicotinate + alpha-D-Ribose 1-phosphate + H+ (R02295, EC 2.4.2.1). Catalysed by purine-nucleoside phosphorylase: punA (NCTC12421_00238); purine-nucleoside phosphorylase: deoD (NCTC12421_00239).
  Nicotinamide D-ribonucleotide <=> NAD+. ATP + Nicotinamide D-ribonucleotide <=> Diphosphate + NAD+ (R00137, EC 2.7.7.18). Catalysed by nicotinate-nucleotide adenylyltransferase: nadD.
  NAD+ => NADP+. ATP + NAD+ <=> ADP + NADP+ (R00104, EC 2.7.1.23). Catalysed by NAD+ kinase: ppnK1 (NCTC12421_00548).
  NAD+ => Nicotinamide. NAD+ + Histone N6-acetyl-L-lysine + H2O <=> Nicotinamide + Histone-L-lysine + O-Acetyl-ADP-ribose + H+ (R10633, EC 2.3.1.286). Catalysed by NAD-dependent protein deacetylase/lipoamidase: cobB (NCTC12421_02015).
  NAD+ => Nicotinamide. NAD+ + Protein N6-acetyl-L-lysine + H2O <=> Nicotinamide + Protein lysine + O-Acetyl-ADP-ribose + H+ (R10634, EC 2.3.1.286). Catalysed by NAD-dependent protein deacetylase/lipoamidase: cobB.
  Nicotinamide-beta-riboside <=> Nicotinamide. Nicotinamide-beta-riboside + Orthophosphate <=> Nicotinamide + alpha-D-Ribose 1-phosphate (R02294, EC 2.4.2.1). Catalysed by purine-nucleoside phosphorylase: punA; purine-nucleoside phosphorylase: deoD.
